Organism: Mus musculus
Source: Rat Genome Database Pathway Ontology annotations
Evidence codes: IEA electronic annotation; ISO sequence orthology; ISS sequence or structural similarity

Genes annotated directly (23):
- Ccl2 (C-C motif chemokine ligand 2): ISS PMID:14693680
- Egln1 (egl-9 family hypoxia-inducible factor 1): ISO PMID:14597660
- Egln2 (egl-9 family hypoxia-inducible factor 2): ISO PMID:12876291; ISO PMID:14597660
- Egln3 (egl-9 family hypoxia-inducible factor 3): ISO PMID:14597660
- Flt1 (FMS-like tyrosine kinase 1): ISO from PID; ISO PMID:15785231; ISO PMID:16633338
- Fyn (Fyn proto-oncogene, Src family tyrosine kinase): ISO from PID; ISO PMID:17658244
- Hif1a (hypoxia inducible factor 1, alpha subunit): ISO PMID:18614764
- Kdr (kinase insert domain protein receptor): IEA from KEGG; ISO from PID; ISO PMID:15785231; 4 more
- Nck1 (non-catalytic region of tyrosine kinase adaptor protein 1): ISO from PID; ISO PMID:17658244
- Nrp1 (neuropilin 1): ISO from PID; ISO PMID:16633338
- Pgf (placental growth factor): ISO PMID:16633338
- Plcg1 (phospholipase C, gamma 1): IEA from KEGG; ISO from PID; ISO PMID:17658244
- Prkca (protein kinase C, alpha): IEA from KEGG; ISO from PID; ISO PMID:17658244
- Prkcb (protein kinase C, beta): IEA from KEGG; ISO PMID:17658244
- Prkcd (protein kinase C, delta): ISO from PID; ISO PMID:15541367
- Prkcz (protein kinase C, zeta): ISO PMID:17658244
- Ptk2 (PTK2 protein tyrosine kinase 2): IEA from KEGG; ISO PMID:17658244
- Sh2d2a (SH2 domain containing 2A): IEA from KEGG; ISO from PID; ISO PMID:17658244
- Shb (src homology 2 domain-containing transforming protein B): ISO from PID; ISO PMID:17658244
- Vegfa: IEA from KEGG; ISO PMID:15785231; ISO PMID:16160062; 3 more
- Vegfb: ISO PMID:16633338
- Vegfc: ISO from PID; ISO PMID:16633338
- Vegfd: ISO from PID; ISO PMID:16633338

Genes annotated directly: IEA from KEGG (53):
Casp9, Pik3r5, Pla2g10, Ppp3r1, Akt2, Sphk1, Rac2, Pla2g12a, Ppp3cc, Nras, Ppp3ca, Pla2g6, Pla2g2a, Pik3cd, Shc2, Pla2g4e, Ppp3r2, Nfatc1, Chp2, Pla2g5, Pik3r2, Hras, Pik3cb, Nfatc3, Pik3r3,
Pla2g2f, Pla2g2d, Pla2g3, Nfat5, Ptgs2, Nfatc4, Rac1, Pla2g4b, Kras, Nfatc2, Mapk12, Bad, Plcg2, Akt3, Pla2g12b, Pla2g4a, Ppp3cb, Rac3, Chp1, Pla2g2c, Sphk2, Mapkapk3, Pik3cg, Pla2g4d, Mapk13,
Hspb1, Pla2g1b, Pla2g2e

Genes annotated directly: IEA from KEGG; ISO from PID (15):
- Akt1 (Akt serine/threonine kinase 1)
- Cdc42 (cell division cycle 42)
- Map2k1 (mitogen-activated protein kinase kinase 1)
- Map2k2 (mitogen-activated protein kinase kinase 2)
- Mapk1 (mitogen-activated protein kinase 1)
- Mapk11 (mitogen-activated protein kinase 11)
- Mapk14 (mitogen-activated protein kinase 14)
- Mapk3 (mitogen-activated protein kinase 3)
- Mapkapk2 (MAP kinase-activated protein kinase 2)
- Nos3 (nitric oxide synthase 3, endothelial cell)
- Pik3ca (phosphatidylinositol-4,5-bisphosphate 3-kinase catalytic subunit alpha)
- Pik3r1 (phosphoinositide-3-kinase regulatory subunit 1)
- Pxn (paxillin)
- Raf1 (Raf1 proto-oncogene, serine/threonine kinase)
- Src (src proto-oncogene, non-receptor tyrosine kinase)

Genes annotated directly: ISO from PID (46):
Akap1, Arf1, Braf, Calm1, Calm2, Calm3, Camkk2, Cav1, Cbl, Cdh5, Ctnna1, Ctnnb1, Dnm2, Fbxw11, Fes, Flt4, Gab1, Grb10, Grb2, Hgs, Hsp90aa1, Hsp90ab1, Iqgap1, Itgav, Itgb3,
Map2k3, Map2k6, Myof, Nck2, Nedd4, Nrp2, Pak2, Pdpk1, Prkaa1, Prkaa2, Prkab1, Prkaca, Prkag1, Ptk2b, Ptpn11, Ptpn6, Ptprj, Rhoa, Rock1, Vcl, Vtn

Pathway: vascular endothelial growth factor signaling pathway
The VEGF family plays key roles in angiogenesis and lymphangiogenesis. Through their receptors, VEGFs can initiate a diverse and complex network of signaling cascades. Deregulation of VEGF-mediated pathways, mostly through upregulation of VEGF expression, has been implicated in a number of conditions, primarily cancer.
Identifier: PW:0000243
Parent terms: is a growth factor signaling pathway; part of cardiovascular system homeostasis pathway
Child terms with annotated genes: altered vascular endothelial growth factor signaling pathway (3)
